Gut microbiome atlas model msp_1656: Glycine, serine and threonine metabolism
Organism: unclassified Lachnospiraceae (metagenomic species pangenome msp_1656)
20 reactions.
The model file names no subsystems; reactions are grouped by the subsystem or pathway that their identifiers have in BiGG, VMH, KEGG or MetaCyc, so a group may be only a fragment of its pathway.

reaction | equation | compartment | EC | gene rule | PMID
rxn00166: D-serine ammonia-lyase | D-Serine => NH3 + Pyruvate | cytosol | 4.3.1.18 | - | -
rxn00274: Succinyl-CoA:glycine C-succinyl-transferase(decarboxylating) | CoA + L-2-Amino-acetoacetate => Acetyl-CoA + Glycine | cytosol | 2.3.1.29, 2.3.1.37 | - | -
rxn00275: Glycine:2-oxoglutarate aminotransferase | 2-Oxoglutarate + Glycine <=> L-Glutamate + Glyoxalate | cytosol | 2.6.1.4 | - | -
rxn04786: L-2,4-diaminobutyrate:2-oxoglutarate 4-aminotransferase | L-Glutamate + L-Aspartate4-semialdehyde <=> 2-Oxoglutarate + L-2,4-Diaminobutyrate | cytosol | 2.6.1.76 | - | -
rxn07465: L-2,4-diaminobutanoate carboxy-lyase | H+ + L-2,4-Diaminobutyrate => CO2 + 1,3-Propanediamine | cytosol | 4.1.1.86 | - | -
rxn00541: L-Threonine acetaldehyde-lyase | Glycine + Acetaldehyde => L-Threonine | cytosol | 4.1.2.5 | - | -
rxn00737: L-threonine ammonia-lyase | L-Threonine => NH3 + 2-Oxobutyrate | cytosol | 4.3.1.19 | - | -
rxn00692: 5,10-Methylenetetrahydrofolate:glycine hydroxymethyltransferase | H2O + Glycine + 5-10-Methylenetetrahydrofolate <=> L-Serine + Tetrahydrofolate | cytosol | 2.1.2.1 | - | -
rxn00165: L-serine ammonia-lyase | L-Serine => NH3 + Pyruvate | cytosol | 4.2.1.13, 4.3.1.15, 4.3.1.17, 4.3.1.19 | - | -
rxn06377: glycine:lipoylprotein oxidoreductase (decarboxylating and | Glycine + H+ + Lipoylprotein => CO2 + S-Aminomethyldihydrolipoylprotein | cytosol | 1.4.4.2 | - | -
rxn00337: ATP:L-aspartate 4-phosphotransferase | ATP + L-Aspartate + H+ <=> ADP + 4-Phospho-L-aspartate | cytosol | 2.7.2.4 | - | -
rxn01643: L-Aspartate-4-semialdehyde:NADP+ oxidoreductase (phosphorylating) | NADP + Phosphate + L-Aspartate4-semialdehyde <=> NADPH + 4-Phospho-L-aspartate | cytosol | 1.2.1.11 | - | -
rxn00433: Sarcosine:oxygen oxidoreductase (demethylating) | H2O + O2 + Sarcosine => H2O2 + Glycine + Formaldehyde | cytosol | 1.5.3.1 | - | -
rxn01011: D-Glycerate:NADP+ 2-oxidoreductase | NADH + H+ + Hydroxypyruvate => NAD + Glycerate | cytosol | 1.1.1.26, 1.1.1.29, 1.1.1.81 | - | -
rxn01013: D-Glycerate:NADP+ 2-oxidoreductase | NADPH + H+ + Hydroxypyruvate => NADP + Glycerate | cytosol | 1.1.1.79, 1.1.1.81 | - | -
rxn01068: L-Threonine:NAD+ oxidoreductase | NADH + H+ + L-2-Amino-acetoacetate => NAD + L-Threonine | cytosol | 1.1.1.103 | - | -
rxn01069: O-Phospho-L-homoserine phospho-lyase (adding water) | H2O + O-Phospho-L-homoserine => Phosphate + H+ + L-Threonine | cytosol | 4.2.3.1, 4.2.99.2 | - | -
rxn01101: 3-Phospho-D-glycerate:NAD+ 2-oxidoreductase | NADH + H+ + 3-Phosphonooxypyruvate => NAD + 3-Phosphoglycerate | cytosol | 1.1.1.95 | - | -
rxn04142: L-Allothreonine acetaldehyde-lyase | L-Allothreonine => Glycine + Acetaldehyde | cytosol | 4.1.2.5 | - | -
rxn06493: dihydrolipoylprotein:NAD+ oxidoreductase | NAD + Dihydrolipolprotein <=> NADH + H+ + Lipoylprotein | cytosol | 1.8.1.4 | - | -